A KEGG organism pathway
Organism: Roseburia rectibacter (Prokaryotes > Bacteria > Clostridia > Roseburia)
Projected from a reference pathway through KEGG orthologs, so not all of it need apply to this organism.

[Genes]
- H8S51_004310: N-acetylmuramoyl-L-alanine amidase [K01448; EC 3.5.1.28]
- H8S51_016535: N-acetylmuramoyl-L-alanine amidase [K01448; EC 3.5.1.28]
- H8S51_001430: N-acetylmuramoyl-L-alanine amidase [K01448; EC 3.5.1.28]
- H8S51_004695: trypsin-like peptidase domain-containing protein [K04771; EC 3.4.21.107]

The pathway described above: Cationic antimicrobial peptide (CAMP) resistance - Roseburia rectibacter
KEGG pathway rrk01503
Class: Human Diseases > Drug resistance: antimicrobial
